Organism: Coccomyxa subellipsoidea C-169
Source: CsubellipsoideaCyc 1.0 (computationally predicted pathway/genome database)

Reactions in order:
1. NADH [in] + 5 H+ [in] + a ubiquinone <=> 4 H+ [out] + NAD+ [in] + a ubiquinol (EC 1.6.5.3)
   enzyme: NADH:ubiquinone oxidoreductase (H+-transporting), encoded by 52265, 10967, 67501, 17250, 53289, 18421, 25259, 40238, 32258, 21172, 53064, 22252, 52404, 25314, 32079, 53265, 7241, 53665, 24641, 13424, 52584; evidence: computational
2. 2 ubiquinol + oxygen [in] => 2 ubiquinone + 2 H2O [in] (EC 1.10.3.11)
   enzyme: ubiquinol:oxygen oxidoreductase, encoded by 48069, 46597, 64793; evidence: computational
3. a ubiquinone + succinate [in] => a ubiquinol + fumarate [in] (EC 1.3.5.1)
   enzyme: succinate:quinone oxidoreductase, encoded by 52339; evidence: computational

Genes (27): 52265, 10967, 67501, 17250, 53289, 18421, 25259, 40238, 32258, 21172, 53064, 22252, 52404, 25314, 32079, 53265, 7241, 53665, 24641, 13424, 52584, 48069, 46597, 64793, 52339, 54390, 15932

The pathway described above is: aerobic respiration III (alternative oxidase pathway)

Identifier: PWY-4302
Synonyms: alternative oxidase pathway
Pathway class: Electron Transfer Chains; Aerobic Respiration
Evidence: computational

Summary:
Supporting evidence for this pathway in Coccomyxa subellipsoidea C-169: This pathway is on the list of Common Viridiplantae Pathways, which includes pathways that are thought to be present in all or most Viridiplantae species including algae. 

Summary from MetaCyc:

General Background

Like fermentation, respiration is a process by which electrons are passed from an electron donor to a terminal electron acceptor. However, in respiration the electrons do not pass directly from the donor to the acceptor. Instead, they pass a number of membrane-bound electron carriers that function as a transport chain, passing the electrons from one to another in steps that follow the electrochemical gradients between the electron donor and the acceptor.

Each oxidized member of the electron transfer chain (which can be a flavoprotein, an electron-transfer quinone, a cytochrome, or other type of electron carrier) can be reduced by the reduced form of the preceding member, and the electrons flow through the chain all the way to the terminal acceptor, which could be oxygen in the case of aerobic respiration, or another type of molecule in anaerobic respiration. 

Known terminal acceptors include organic compounds (fumarate, dimethyl sulfoxide, or trimethylamine N-oxide), or inorganic compounds (nitrate, nitrite, nitrous oxide, chlorate, perchlorate, oxidized manganese ions, ferric iron, gold, selenate, arsenate, sulfate and elemental sulfur).

During the process of electron transfer, a proton gradient is formed across the membrane due to three potential processes:

1. The use of some of the energy associated with the electron transfer for active pumping of protons out of the cell.

2. Exporting protons out of the cell during electron-to-hydrogen transfers.

3. Scalar reactions that consume protons inside the cell, or produce them outside the cell, without actually moving a proton from one compartment to another.

Upon passage of protons back into the cytoplasm, they drive multisubunit ATP synthase enzymes that generate ATP.

About This Pathway

The alternative terminal oxidase pathway is found in the mitochondrial respiratory chain of plants (also known as the electron transport chain, or ETC), as well as some fungi and protists [PMID 9349280, 9426242, 12228600, 10981696, 11405094], but is absent from animal mitochondria. Unlike the cytochrome respiratory pathway (see aerobic respiration I (cytochrome c)), the alternative pathway is not coupled to synthesis of ATP and is not inhibited by cyanide. It is however inhibited by substituted hydroxamic acids such as salicylhydroxamic acid (SHAM) and n-propyl-gallate.

Alternative oxidase (AOX) activity was first described as oxygen consumption in the presence of cyanide from the study of lily pollen and was later found in high levels in the thermogenic inflorescences of the unusual group of plants belonging to the family Araceae. In this family AOX allows rapid, uncoupled respiration, leading to a characteristic heating of the inflorescence. This process, also known as thermogenesis, uses the heat produced during flowering to volatize a compound that attracts pollinating insects. In other, more typical plant species, AOX activity has been proposed to be involved in response to oxidative stress. There, AOX would be used to minimize the formation of reactive oxygen species by preventing the overreduction of the ETC.

The pathway has drawn special interest as a target for anti-parasite therapeutics since it was shown to play a key role in the respiration of the trypanosome, better known as the causative agent of African sleeping sickness [PMID 7581322]. The alternative pathway branches from the cytochrome pathway in the inner mitochondrial membrane at the ubiquinone pool and passes electrons to a single terminal oxidase, the alternative oxidase. This protein reduces molecular oxygen to water in a single four-electron transfer step. The electron transport through the alternative oxidase from ubiquinone to water does not contribute to the transmembrane potential and wastes two of the three coupling sites that are part of the cytochrome pathway. Some energy production is nevertheless achieved through the phosphorylating potential of NADH dehydrogenase (NADH-ubiquinone oxidoreductase) [PMID 15012279].
